A KEGG organism pathway
Organism: Galleria mellonella (greater wax moth) (Eukaryotes > Animals > Insects > Lepidoptera)
The steps and any description are KEGG's general ones. This genome's genes are matched to them by orthology.
Only part of this genome's gene assignments is listed here.

[Reactions]
- cis-4-Hydroxy-D-proline => 1-Pyrroline-4-hydroxy-2-carboxylate. cis-4-Hydroxy-D-proline + Oxygen <=> 1-Pyrroline-4-hydroxy-2-carboxylate + Hydrogen peroxide (R04221, EC 1.4.3.3). Catalysed by D-amino-acid oxidase: Daao2 (113510609).
- D-Ornithine => 5-Amino-2-oxopentanoic acid. D-Ornithine + H2O + Oxygen <=> 5-Amino-2-oxopentanoic acid + Ammonia + Hydrogen peroxide (R02457, EC 1.4.3.3). Catalysed by D-amino-acid oxidase: Daao2.
- D-Arginine => 5-Guanidino-2-oxopentanoate. D-Arginine + H2O + Oxygen <=> 5-Guanidino-2-oxopentanoate + Ammonia + Hydrogen peroxide (R02923, EC 1.4.3.3). Catalysed by D-amino-acid oxidase: Daao2.
- D-Aspartate => Oxaloacetate. D-Aspartate + H2O + Oxygen <=> Oxaloacetate + Ammonia + Hydrogen peroxide (R00359, EC 1.4.3.1). Catalysed by D-aspartate oxidase: 113519098.
- D-Glutamine => D-Glutamate. D-Glutamine + H2O <=> D-Glutamate + Ammonia (R01579, EC 3.5.1.2). Catalysed by glutaminase: GLS (113518431).
- D-Proline => 1-Pyrroline-2-carboxylate. D-Proline + Oxygen <=> 1-Pyrroline-2-carboxylate + Hydrogen peroxide (R02894, EC 1.4.3.3). Catalysed by D-amino-acid oxidase: Daao2.

Name of this pathway: D-Amino acid metabolism - Galleria mellonella (greater wax moth)
KEGG pathway gmw00470
Class: Metabolism > Metabolism of other amino acids
